Organism: Vicia faba var. faba

Inferred computationally, by protein orthology, from the curated rice pathway; names of forms and residue numbers follow that pathway's proteins.

Steps in order:

Step 1: 9-cis-epoxycarotenoid dioxygenase
Inputs: 9'-cis-neoxanthin [plastid] + O2 [plastid]
Outputs: C25-allenic-apo-aldehyde [plastid] + xanthoxin [cytosol]
Enzyme or catalyst: Homologues of 9-cis-epoxycarotenoid dioxygenase (LOC_Os03g44380) [plastid], 9-cis-epoxycarotenoid dioxygenase activity (EC 1.13.11.51)
Where:
  C25-allenic-apo-aldehyde = (3S,5R,6R)-3,5-dihydroxy-6,7-didehydro-5,6-dihydro-12'-apo-beta-caroten-12'-al
  xanthoxin = 2-cis,4-trans-xanthoxin
  Homologues of 9-cis-epoxycarotenoid dioxygenase (LOC_Os03g44380) = any of Vfaba.Hedin2.R1.6g072280, Vfaba.Hedin2.R1.1g184960
Leads to: step 2

Step 2: Xanthoxin dehydrogenase
Inputs: NAD+ + xanthoxin
Outputs: H+ + NADH + abscisic aldehyde
Compartment: cytosol
Enzyme or catalyst: Vfaba.Hedin2.R1.2g015400, oxidoreductase activity (EC 1)
Leads to: step 3

Step 3: Abscisic-aldehyde oxidase
Inputs: H2O + O2 + abscisic aldehyde
Outputs: ABA + H2O2
Compartment: cytosol
Enzyme or catalyst: Homologues of abscisic aldehyde oxidase (LOC_Os03g57680), aldehyde oxidase activity (EC 1.2.3.1)
Where:
  ABA = (+)-abscisate
  Homologues of abscisic aldehyde oxidase (LOC_Os03g57680) = any of Vfaba.Hedin2.R1.1g260200, Vfaba.Hedin2.R1.1g260240, Vfaba.Hedin2.R1.1g260120

Genes (6): Vfaba.Hedin2.R1.1g184960, Vfaba.Hedin2.R1.1g260120, Vfaba.Hedin2.R1.1g260200, Vfaba.Hedin2.R1.1g260240, Vfaba.Hedin2.R1.2g015400, Vfaba.Hedin2.R1.6g072280

These steps make up the pathway: Abscisic acid biosynthesis
Plant Reactome R-VFA-1119374; GO: abscisic acid biosynthetic process (GO:0009688)

Part of: ABA biosynthesis and mediated signaling; Abscisic acid homeostasis